MapMan bin: Enzyme classification > EC_2 transferases > EC_2.4 glycosyltransferase
Species: Setaria viridis
Database: MapMan bin assignment (PLAZA 5.0)
Identifier: 50.2.4
Parent bin: Enzyme classification > EC_2 transferases

Genes assigned to this bin (241):
LOC117851235, LOC117865971, LOC117863104, LOC117852984, Sevir.9G181950, LOC117851990, LOC117834131, LOC117843791, Sevir.7G025700, LOC117842222, LOC117840211, LOC117843423, LOC117860045, LOC117851470, LOC117864438, LOC117860112, LOC117856831, LOC117842700, LOC117841003, LOC117837013, LOC117845375, LOC117864472, LOC117836878, LOC117854947, LOC117855830,
Sevir.9G084700, LOC117862143, LOC117836097, Sevir.3G175201, LOC117835691, LOC117842229, LOC117866571, LOC117860257, LOC117843392, LOC117849654, LOC117865678, LOC117837841, LOC117846068, LOC117843025, LOC117836286, LOC117835815, LOC117854148, LOC117866492, LOC117850265, LOC117844607, LOC117854806, LOC117836591, LOC117834047, LOC117847163, Sevir.1G211950,
Sevir.9G084500, LOC117850266, LOC117840229, LOC117865783, LOC117839130, LOC117861138, LOC140221397, LOC117845762, LOC117851695, Sevir.4G081500, LOC117836233, Sevir.2G286500, LOC117836660, LOC117837591, Sevir.7G017800, LOC117843316, LOC117851686, LOC117855943, LOC117851575, LOC117851666, Sevir.3G194100, LOC117857870, LOC117856860, LOC117862796, LOC117846968,
Sevir.3G249100, Sevir.5G314700, LOC117861137, Sevir.9G125000, LOC117850007, LOC117840201, LOC117850413, Sevir.6G115400, LOC117862747, LOC117846383, LOC117861493, LOC117837626, LOC117842975, LOC117845971, LOC117842762, LOC117859790, LOC117840184, LOC117845925, LOC117855879, LOC117841661, Sevir.8G067500, LOC117855090, LOC117857599, LOC117833131, LOC117840426,
LOC117839779, LOC117850281, LOC117835551, LOC140223278, Sevir.7G025400, LOC117842304, LOC117845106, LOC117852565, LOC117842552, Sevir.9G392500, LOC117855940, LOC117851373, LOC117859773, LOC117861483, Sevir.3G175300, LOC117862159, LOC117843033, LOC117866826, Sevir.9G124900, Sevir.4G043002, LOC117855825, LOC117838083, LOC117846406, LOC140221440, LOC117846534,
LOC117856492, LOC117843634, LOC117838610, LOC117840417, LOC117851938, LOC117856892, Sevir.2G011000, LOC117843393, Sevir.9G182001, LOC117864267, LOC117836398, LOC140221292, Sevir.1G021100, LOC117845968, LOC117842441, LOC117865095, LOC117863003, LOC117861477, LOC117856493, Sevir.3G385100, LOC117842320, LOC117839310, LOC117842898, LOC117853709, LOC117837886,
LOC117845969, LOC117835009, LOC117852731, LOC117864349, Sevir.6G164401, LOC117842925, LOC117842382, LOC117866615, LOC117855524, LOC117834569, LOC117846338, LOC117844148, LOC117843071, LOC117853769, LOC117859512, LOC117835643, LOC117864666, LOC117843127, LOC117855941, LOC117842066, Sevir.2G286100, LOC117856861, LOC117858028, LOC117853768, Sevir.2G096000,
LOC117864946, LOC117848813, LOC117851740, LOC117859704, LOC117851270, LOC117843194, LOC117836790, LOC117836904, LOC117856912, LOC117855942, LOC117854760, LOC117842414, LOC117862900, LOC117833599, LOC117835793, Sevir.2G054600, LOC117865029, LOC117836910, Sevir.3G175400, LOC117843510, LOC117864266, LOC117853079, Sevir.1G123500, LOC117842082, LOC117838582,
LOC117862572, LOC117849376, LOC117836590, LOC117843810, Sevir.9G161220, LOC117836402, LOC117845417, LOC117843073, LOC117844681, LOC117860022, Sevir.2G390900, LOC117861462, Sevir.1G123666, LOC117866745, LOC117851586, LOC117866425, LOC117836613, LOC117859511, LOC117855195, LOC117843012, LOC117863523, LOC117839874, LOC117850254, LOC117839872, LOC117856830,
LOC117843335, LOC117866333, LOC117853330, Sevir.1G149700, LOC117852146, LOC117855426, LOC117847731, Sevir.2G232400, Sevir.2G329233, LOC117866322, LOC117844423, Sevir.5G096800, LOC117846488, LOC117843282, Sevir.3G175101, LOC117853625
